Organism: Halomonas icarae. Proteins placed by automatic annotation (unreviewed entries).

Sub-pathway: L-glutamate from L-proline
Step 2 of 2: L-glutamate gamma-semialdehyde dehydrogenase (EC 1.2.1.88); proline dehydrogenase (EC 1.5.5.2). Genes: putA (GRB80_02570, A0A7X4VWS9)
  L-glutamate 5-semialdehyde + NAD(+) + H2O = L-glutamate + NADH + 2 H(+) [RHEA:30235]
  L-proline + a quinone = (S)-1-pyrroline-5-carboxylate + a quinol + H(+) [RHEA:23784]

Pathway: L-proline degradation into L-glutamate (amino-acid degradation) in Halomonas icarae.
